Lipoprotein biosynthesis (diacylglyceryl transfer) in Arenimonas fontis

Class: Protein modification. Proteins placed by automatic annotation (unreviewed entries).

Member: phosphatidylglycerol--prolipoprotein diacylglyceryl transferase (EC 2.5.1.145). Genes: lgt (F0415_12070, A0A5B2Z6V1)
  L-cysteinyl-[prolipoprotein] + a 1,2-diacyl-sn-glycero-3-phospho-(1'-sn-glycerol) = an S-1,2-diacyl-sn-glyceryl-L-cysteinyl-[prolipoprotein] + sn-glycerol 1-phosphate + H(+) [RHEA:56712]
